A KEGG organism pathway
Organism: Nicotiana sylvestris (wood tobacco) (Eukaryotes > Plants > Eudicots > Nightshade family)
Genes are placed on KEGG's reference pathway by orthology. The organism may not use every step.

Reaction sequence 1 (genes listed for only part of it):
Step 1: (6Z,9Z,12Z,15Z,18Z,21Z)-Tetracosahexaenoyl-CoA => (2E,6Z,9Z,12Z,15Z,18Z,21Z)-Tetracosaheptaenoyl-CoA. (6Z,9Z,12Z,15Z,18Z,21Z)-Tetracosahexaenoyl-CoA + Oxygen <=> (2E,6Z,9Z,12Z,15Z,18Z,21Z)-Tetracosaheptaenoyl-CoA + Hydrogen peroxide (R07934, EC 1.3.3.6). Catalysed by acyl-CoA oxidase: 104228749, 104232031, 104233747, 104238925, 104247754.
Step 2: (2E,6Z,9Z,12Z,15Z,18Z,21Z)-Tetracosaheptaenoyl-CoA => (3R,6Z,9Z,12Z,15Z,18Z,21Z)-3-Hydroxytetracosahexaenoyl-CoA. Reaction R07935. No gene is listed for this step.
Step 3: (3R,6Z,9Z,12Z,15Z,18Z,21Z)-3-Hydroxytetracosahexaenoyl-CoA => (6Z,9Z,12Z,15Z,18Z,21Z)-3-Oxotetracosahexaenoyl-CoA. Reaction R07936. No gene is listed for this step.
Step 4: (6Z,9Z,12Z,15Z,18Z,21Z)-3-Oxotetracosahexaenoyl-CoA => (4Z,7Z,10Z,13Z,16Z,19Z)-Docosahexaenoyl-CoA. (4Z,7Z,10Z,13Z,16Z,19Z)-Docosahexaenoyl-CoA + Acetyl-CoA <=> CoA + (6Z,9Z,12Z,15Z,18Z,21Z)-3-Oxotetracosahexaenoyl-CoA (R07937, EC 2.3.1.16). Catalysed by acetyl-CoA acyltransferase 1: 104232816, 104242888.
Step 5: New starting compound: (6Z,9Z,12Z,15Z,18Z)-Tetracosapentaenoyl-CoA => (2E,6Z,9Z,12Z,15Z,18Z)-Tetracosahexaenoyl-CoA. (6Z,9Z,12Z,15Z,18Z)-Tetracosapentaenoyl-CoA + Oxygen <=> (2E,6Z,9Z,12Z,15Z,18Z)-Tetracosahexaenoyl-CoA + Hydrogen peroxide (R07950, EC 1.3.3.6). Catalysed by acyl-CoA oxidase: 104228749, 104232031, 104233747, 104238925, 104247754.
Step 6: (2E,6Z,9Z,12Z,15Z,18Z)-Tetracosahexaenoyl-CoA => (3R,6Z,9Z,12Z,15Z,18Z)-3-Hydroxytetracosapentaenoyl-CoA. Reaction R07951. No gene is listed for this step.
Step 7: (3R,6Z,9Z,12Z,15Z,18Z)-3-Hydroxytetracosapentaenoyl-CoA => (6Z,9Z,12Z,15Z,18Z)-3-Oxotetracosapentaenoyl-CoA. Reaction R07952. No gene is listed for this step.
Step 8: (6Z,9Z,12Z,15Z,18Z)-3-Oxotetracosapentaenoyl-CoA => (4Z,7Z,10Z,13Z,16Z)-Docosapentaenoyl-CoA. (4Z,7Z,10Z,13Z,16Z)-Docosapentaenoyl-CoA + Acetyl-CoA <=> CoA + (6Z,9Z,12Z,15Z,18Z)-3-Oxotetracosapentaenoyl-CoA (R07953, EC 2.3.1.16). Catalysed by acetyl-CoA acyltransferase 1: 104232816, 104242888.

Further reactions:
- (4Z,7Z,10Z,13Z,16Z,19Z)-Docosahexaenoyl-CoA => (4Z,7Z,10Z,13Z,16Z,19Z)-Docosahexaenoic acid. (4Z,7Z,10Z,13Z,16Z,19Z)-Docosahexaenoyl-CoA + H2O <=> CoA + (4Z,7Z,10Z,13Z,16Z,19Z)-Docosahexaenoic acid (R08180, EC 3.1.2.2). Catalysed by acyl-coenzyme A thioesterase 1/2/4: 104243361.
- Palmitoyl-CoA => Hexadecanoic acid. Palmitoyl-CoA + H2O <=> CoA + Hexadecanoic acid (R01274, EC 3.1.2.2). Catalysed by acyl-coenzyme A thioesterase 1/2/4: 104243361.
- Octadecanoyl-[acyl-carrier protein] => Oleoyl-[acyl-carrier protein]. Octadecanoyl-[acyl-carrier protein] + 2 Reduced ferredoxin + Oxygen + 2 H+ <=> Oleoyl-[acyl-carrier protein] + 2 Oxidized ferredoxin + 2 H2O (R03370, EC 1.14.19.2). Catalysed by acyl-[acyl-carrier protein] desaturase: 104213530, 104218288, 104219039, 104231949, 104234321.
- 3-Oxostearoyl-CoA + NADPH + H+ => NADP+ + 3-Hydroxyoctadecanoyl-CoA. 3-Oxostearoyl-CoA + NADPH + H+ <=> 3-Hydroxyoctadecanoyl-CoA + NADP+ (R07759, EC 1.1.1.330). Catalysed by 17beta-estradiol 17-dehydrogenase / very-long-chain 3-oxoacyl-CoA reductase: 104219597, 104228053.
- 3-Hydroxyoctadecanoyl-CoA => (2E)-Octadecenoyl-CoA. 3-Hydroxyoctadecanoyl-CoA <=> (2E)-Octadecenoyl-CoA + H2O (R07760, EC 4.2.1.134). Catalysed by very-long-chain (3R)-3-hydroxyacyl-CoA dehydratase: 104220147, 104220473, 104244293.
- NADPH + H+ + (2E)-Octadecenoyl-CoA => Stearoyl-CoA. (2E)-Octadecenoyl-CoA + NADPH + H+ <=> Stearoyl-CoA + NADP+ (R07761, EC 1.3.1.93). Catalysed by very-long-chain enoyl-CoA reductase: 104222744.
- Oleoyl-CoA => (9Z)-Octadecenoic acid. Oleoyl-CoA + H2O <=> CoA + (9Z)-Octadecenoic acid (R08176, EC 3.1.2.2). Catalysed by acyl-coenzyme A thioesterase 1/2/4: 104243361.
- Links Oleoyl-CoA and Linoleoyl-CoA. Oleoyl-CoA + 2 Ferrocytochrome b5 + Oxygen + 2 H+ <=> Linoleoyl-CoA + 2 Ferricytochrome b5 + 2 H2O (R11043, EC 1.14.19.6). Catalysed by omega-6 fatty acid desaturase / acyl-lipid omega-6 desaturase (Delta-12 desaturase): 104226786, 104230317, 104246180.
- gamma-Linolenoyl-CoA => (6Z,9Z,12Z)-Octadecatrienoic acid. gamma-Linolenoyl-CoA + H2O <=> CoA + (6Z,9Z,12Z)-Octadecatrienoic acid (R08181, EC 3.1.2.2). Catalysed by acyl-coenzyme A thioesterase 1/2/4: 104243361.
- Linoleoyl-CoA => Linoleate. Linoleoyl-CoA + H2O <=> CoA + Linoleate (R08177, EC 3.1.2.2). Catalysed by acyl-coenzyme A thioesterase 1/2/4: 104243361.
- (9Z,12Z,15Z)-Octadecatrienoyl-CoA => (9Z,12Z,15Z)-Octadecatrienoic acid. (9Z,12Z,15Z)-Octadecatrienoyl-CoA + H2O <=> CoA + (9Z,12Z,15Z)-Octadecatrienoic acid (R08178, EC 3.1.2.2). Catalysed by acyl-coenzyme A thioesterase 1/2/4: 104243361.
- Stearoyl-CoA => Octadecanoic acid. Stearoyl-CoA + H2O <=> CoA + Octadecanoic acid (R08174, EC 3.1.2.2). Catalysed by acyl-coenzyme A thioesterase 1/2/4: 104243361.
- Eicosanoyl-CoA => Icosanoic acid. Eicosanoyl-CoA + H2O <=> CoA + Icosanoic acid (R08175, EC 3.1.2.2). Catalysed by acyl-coenzyme A thioesterase 1/2/4: 104243361.
- (5Z,8Z,11Z,14Z,17Z)-Icosapentaenoyl-CoA => (5Z,8Z,11Z,14Z,17Z)-Icosapentaenoic acid. (5Z,8Z,11Z,14Z,17Z)-Icosapentaenoyl-CoA + H2O <=> CoA + (5Z,8Z,11Z,14Z,17Z)-Icosapentaenoic acid (R08179, EC 3.1.2.2). Catalysed by acyl-coenzyme A thioesterase 1/2/4: 104243361.
- 8,11,14-Eicosatrienoyl-CoA => Dihomo-gamma-linolenate. 8,11,14-Eicosatrienoyl-CoA + H2O <=> CoA + Dihomo-gamma-linolenate (R08182, EC 3.1.2.2). Catalysed by acyl-coenzyme A thioesterase 1/2/4: 104243361.
- Arachidonyl-CoA => Arachidonate. Arachidonyl-CoA + H2O <=> CoA + Arachidonate (R08183, EC 3.1.2.2). Catalysed by acyl-coenzyme A thioesterase 1/2/4: 104243361.

The pathway described above: Biosynthesis of unsaturated fatty acids - Nicotiana sylvestris (wood tobacco)
KEGG pathway nsy01040
Class: Metabolism > Lipid metabolism

Modules complete in this genome:
- Fatty acid elongation in endoplasmic reticulum (M00415)
